MapMan bin: RNA biosynthesis (part 3 of 3)
Species: Glycine max
Database: MapMan bin assignment (PLAZA 5.0)
Identifier: 15
Child terms with annotated genes: RNA biosynthesis > DNA-dependent RNA polymerase (Pol) complexes (55); RNA biosynthesis > RNA polymerase I-dependent transcription (11); RNA biosynthesis > RNA polymerase II-dependent transcription (326); RNA biosynthesis > RNA polymerase III-dependent transcription (45); RNA biosynthesis > transcriptional regulation (3888); RNA biosynthesis > organelle machinery (127)

RNA biosynthesis > transcriptional regulation, continued:
LOC100799720, LOC100785572, LOC100817120, Glyma.13G314600, LOC100806421, LOC100784966, LOC100816263, LOC100782075, LOC100814388, LOC100789352, LOC100784910, Glyma.13G158300, LOC100788082, WRKY2, Glyma.08G149200, LOC100808783, LOC100796018, DT2, LOC100775868, LOC100797854, LOC100789405, LOC778181, MYB81, PHR4, LOC100798021,
LOC100806821, LOC100817196, LOC100805192, LOC100775682, GRF21, LOC100789728, LOC100794665, LOC100816440, LOC100776421, LOC100788830, LOC100777601, LOC100793107, BHLH57, NAC180, LOC100797418, BZIP62, LOC100809887, LOC100306115, LOC100810143, LOC100785978, LOC100784037, LOC100786245, LOC102668884, LOC100794047, BZIP27,
LOC100808232, LOC100797582, LOC100780237, LOC102664746, NAC23, LOC102667095, LOC100815499, PHR23, LOC100811930, LOC100818609, LBD26, LOC100810771, LOC100792653, Glyma.07G110700, LOC100803948, LOC100797639, LOC100792627, LOC100800056, LOC100803454, LOC100797466, LOC100776436, LOC100499997, LOC102669916, LOC100788289, LOC100787150,
LOC100779792, LOC100799621, LOC100813098, LOC100784042, WRKY10, LOC100526897, LOC100818384, PHR19, LOC100780343, LOC100820354, LOC100814175, LOC100778004, LOC102667919, LOC100818336, LOC732595, LOC100812047, LOC100796733, LOC100781874, LOC100788213, LOC100788799, LOC100793970, WRKY51, LOC100795866, LOC100794096, LOC100815105,
LOC100811687, LOC100783626, LOC100797827, LOC100807507, LOC100811670, LOC100811154, LOC100810862, LOC100800658, LOC100818639, MYB76, MYB180, LOC100810821, LOC100799041, LOC100799054, LOC100813723, LOC100817474, LOC100037477, LOC100789416, LOC100814117, LOC102669330, LOC100798549, LOC778195, LOC100305641, LOC100818328, LOC100807196,
LOC100819605, LOC100788858, LOC100816798, LOC100799154, LOC100784158, Glyma.18G257300, LOC100793333, MYB176, LOC100812780, Glyma.10G020201, LOC100779816, Glyma.04G156400, WRI1A, LOC100787232, LOC100818523, Glyma.15G240066, LOC100811301, LOC100791051, LOC100799073, LOC100800408, LOC100804481, LOC100804456, LOC100794433, LOC100810888, LOC100785596,
LOC100801528, LOC732618, LOC100820304, LOC100794497, LOC100817745, LOC100819971, LOC100806521, LOC100801154, LOC112999363, PHR21, LOC100790959, LOC100816891, LOC100814816, LOC100816449, NAC018, LOC100817750, LOC100527354, PHR2, MYB56, LOC100805707, LOC100800644, LOC100820110, LOC100787592, LOC100805456, LOC100801049,
LOC100807745, LOC100782726, LOC100781993, LOC100527324, NMHC5, MYB164, LOC102669022, LOC100789670, LOC100807374, LOC100790471, LOC100791958, LOC100785400, Glyma.15G037100, LOC100797147, GRF22, LOC100796748, LOC100812466, NF-YC12, LOC100816641, LOC100813688, LOC100499820, LOC100803673, LOC100798018, LOC100805520, LOC100798919,
ICE3, ERF7, LOC100813583, LOC100809107, LOC100809019, LBD27, PHR18, LOC100792084, LOC100807966, LOC100818430, LOC100785936, Glyma.19G108800, LOC100816656, TGA05, LOC100796247, LOC100784703, LOC100778425, LOC100777168, LOC100788624, LOC100802242, NAC1, LOC100527123, FILA, LOC100815586, LOC100800478,
LOC100810422, LOC100815782, LOC100813781, LOC100800187, PHR6, LOC100792071, W2, LOC100816347, LOC778084, LOC100798122, LOC100793777, AP2-1, LOC100798483, LOC102664835, LOC100802769, LOC100789985, BZIP87, LOC100783322, TGA25, Glyma.15G241200, Glyma.19G017900, LOC100803816, LOC100807827, LOC100776170, LOC100803245,
LOC100782838, LOC100784784, ELF3B, LOC100786743, LOC100792774, LOC100817334, LOC100818266, LOC100790887, LOC100816055, LOC100818698, LOC100816653, LOC100806138, Glyma.14G168600, LOC100805837, LOC100783746, HDL57, LOC100792113, Glyma.08G295800, AP1A, LOC100305565, SPCH2, LOC100801620, LOC100787329, LOC100807151, LOC100792089,
LOC100798994, LOC100788220, LOC100818935, GRF1, LOC100799291, LOC100807765, LOC100790517, LOC100799389, LOC100809806, LOC100804797, LOC100800489, LOC100797977, LOC100781436, LOC100803669, LOC100780073, LOC100791004, Glyma.05G123000, LOC100817354, LOC100777506, LOC100800646, SOYGBFA, Glyma.06G207650, LOC102666818, LOC100780536, LOC102663872,
BZIP73B, LOC100814727, LOC100797850, ZOU-1, LOC100790571, LOC100787732, LOC102667172, LOC100820503, LOC100809321, LOC100796522, BES1-9, LOC100780442, MYB127, LOC100809746, LOC100790050, LOC100792432, LOC100783209, MYB62, LOC100808114, MYB53, LOC100806150, LOC100803542, LOC100803040, LOC106795723, LOC100789068,
LOC100820272, BHLH320, LOC100808803, LOC100809002, LOC102670537, LOC100305846, LOC100807130, Glyma.01G025400, LOC100778201, LOC100785870, LOC100812527, LOC100818680, LOC100306125, LOC102666270, LOC100812856, LOC100794319, LOC100777527, NF-YA02, LOC100819125, LOC100807311, LOC100816084, LOC100819439, LOC100814924, LOC100788491, LOC100795753,
LOC100811885, BZIP124, LOC100807581, LOC100819004, STF2, LOC100777274, LOC100809422, LOC102668006, ARF8A, LOC100792374, LOC100814281, LOC102659885, LOC100775675, LOC100781321, Glyma.19G152800, LOC100500674, LOC100808898, NF-YC15, LOC100806203, LOC100819250, BZIP21, LOC100101894, LOC100780210, LOC100782792, LOC102666322,
LOC100802375, LOC100786224, LOC100812944, MYB101, LOC100799410, LOC100791855, LOC100782106, LOC100806507, LOC102661833, LOC100816936, HSF-13, LOC102668051, LOC100777789, LOC100784032, LOC100799101, LOC100778970, LOC100812829, LOC100777004, LOC100777595, LOC100804762, LOC102664611, LOC102663095, LOC100780264, DREB1-like, LOC100787231,
LOC100819565, LOC100787091, LOC100808300, Glyma.12G165800, LOC100306270, LOC100778998, LOC100813367, LOC100814958, LOC102665457, LOC100789179, LOC100806617, LOC100814153, LOC100799745, LOC100794205, LOC100793723, LOC100780576, LOC100801234, Glyma.02G179300, LOC100816109, LOC100789097, LOC100799279, LOC112999380, LOC102666362, LOC100803981, PHANa,
LOC778112, LOC100788768, LOC100814846, LOC100780611, LOC100526744, BZIP51, LOC100809196, LOC100809363, LOC100801780, LOC100815956, LOC106795957, LOC100793989, LOC100810800, LOC100777948, LOC100782443, LOC100819471, LOC100810174, LOC106797222, LOC100817883, LOC100781102, LOC100792237, LOC100798101, LOC100812189, LOC100809583, LOC100806206,
LOC100792464, LOC100776263, LOC100786651, LOC100799872, LOC100305703, LOC100803489, NAC42-1, Glyma.14G099600, LOC100814129, LOC100817747, LOC100815632, PHAN3, LOC102661579, LOC100794509, ABI3-2, BZIP19, LOC102662951, LOC100791730, WRKY63, LOC100784755, LOC100782512, LOC100785918, LOC100170712, LOC100815765, LOC100806942,
LOC100787050, Glyma.18G244600, BZIP112, LOC100815102, LOC100803832, LOC100810978, LOC100777890, LOC100804540, MYB83, LOC100814674, LOC100796447, LOC100804950, LOC100804089, LOC100790724, LOC100801199, LOC100170751, PHR33, TGA12, MYB182, LOC102663027, LOC100794570, LOC100790637, BZIP77, MYB205, LOC100797301,
LOC100812951, LOC100794834, LOC100779314, LOC100803262, LOC100784742, LOC102659401, LOC100781438, LOC100810700, DREBA, LOC102660452, LOC100818189, WRKY6, COL10, LOC100778242, LOC100789689, LOC100783976, LOC100799262, LOC100814273, LOC102666896, LOC100816778, WRKY24, LOC100811041, LOC100796090, LOC100796624, PHR14,
PHR11, LOC100790030, LOC100816944, LOC100779629, LOC100806755, LOC732574, LOC100806014, LOC100815437, LOC100797644, EREBP1, LOC100809747, LOC100778742, LOC100780875, LOC100803558, LOC100820446, LOC100305714, LOC100778385, LOC100794811, COL21, LOC100792465, LOC100819965, LOC100791648, LOC100803730, LOC100803386, LOC100802121,
LOC100789060, HSF-34, LOC100820530, AP2-8, AGL15, LOC100807822, PHR28, LOC100794464, LOC100306560, LOC100786450, LOC100793782, LOC100526878, LOC100791963, LBD23, LOC121172626, LOC100784161, LOC100793913, LOC102664910, LOC100817001, Glyma.07G161132, NAC157, LOC100796473, LOC100170710, LOC100305877, LOC100810269,
LOC100820460, LOC100811131, LOC100806620, LOC102660795, LOC100799956, LOC121174747, LOC100785292, LOC100815881, LOC100789928, LOC102666850, LOC100815973, LOC100788098, LOC102659969, LOC100801349, LOC100807136, LOC100802907, LOC100814364, LOC121175207, LOC100787750, LOC100804148, HSF-36, NAC34, BZIP132, LOC778069, LOC100787323,
LOC100786383, LOC100803688, LOC100810669, LOC100814555, LOC102660213, LOC100783345, LOC100815615, Glyma.03G258700, NF-YA20, LOC102663086, Glyma.10G020600, BZIP10, LOC100806145, LOC100785687, LOC100804830, LOC100810911, LOC100527660, LOC100801508, LOC100809458, LOC100781299, LOC100796549, LOC100819988, LOC100784960, LOC100794229, LOC100807338,
Glyma.13G140600, LOC100789606, LOC100784399, LOC100819320, LOC100783661, LOC100814120, LOC100808190, LOC100814186, LOC100807788, LOC100787422, LOC100790175, LOC100775697, LOC100805328, LOC100305722, LOC100809497, LOC100800716, Glyma.19G197700, LOC100781289, HSF-38, LOC102665092, LOC100788128, LOC100793349, LOC100812021, LOC100804250, Glyma.18G135000,
LOC100783782, LOC100781491, LOC100790972, BZIP59, LOC100778031, LOC100807731, LOC100819131, LOC100793050, LOC100799695, LOC100801930, LOC100778903, LOC100805773, Glyma.10G137200, LOC100803700, LOC100813652, LOC100790771, LOC100815725, BZIP53B, LOC100820459, LOC100819502, LOC100775380, LOC100796506, BZIP72, LOC100791250, LOC100785411,
COL2B, LOC102667064, LOC100797471, LOC100800069, LOC100793830, Glyma.18G053000, LOC100784501, TGA09, LOC102661155, LOC100803815, LOC100805804, LOC102669888, LOC100815521, LOC100820113, LOC102669921, LOC102661984, LOC100801766, LOC100798314, LOC100804227, LOC100816583, LOC100796599, LOC100777932, LOC121173520, LOC100820426, LOC100817760,
LOC100806322, LOC100799737, HSF-21, AGL3L, LOC100527510, LOC100784678, Glyma.01G173900, LOC100815537, LOC100802063, LOC102663136, LOC100799006, LOC100807123, LOC113001170, LOC106798868, LOC100783460, LOC100808292, LOC102662773, LOC100776363, LOC100793296, PHR35, LOC100792833, LOC102662018, LOC100787407, LOC100804843, LOC100790232,
ZIP43, Glyma.13G337400, Glyma.09G238700, WRKY53, LOC100799488, LOC100794429, LOC100812088, LOC100802655, LOC100807974, LOC100788975, LOC102660985, LOC100793726, LOC100807602, LOC100820461, Glyma.13G006100, Glyma.14G161900, HSF-01, LOC100803765, LOC100788247, LOC102660309, LBD12, LOC778183, NINA, LOC100801623, MADS28,
LOC100800764, LOC100804555, LOC100799576, LOC100784372, ZAT4, LOC100815903, LOC100813769, LOC100790407, LOC100804246, LOC100809605, LOC100778060, LOC100800697, LOC100785810, LOC100785161, Glyma.09G047100, LOC100805161, LOC100786151, LOC100776824, LOC100816788, LOC100809888, LOC547959, Glyma.20G084051, NSP2, LOC100819484, LOC100816021,
LOC100800290, LOC100814386, LOC102666239, LOC100816249, LOC102663040, LOC100797717, LOC100801233, LOC102660098, LOC100810757, LOC100814194, LOC100780668, LOC100810034, LOC100818901, Glyma.02G008200, LOC100799133, LOC100796348, LOC100807773, LOC100785821, LOC100779626, LOC100789795, LOC100802109, LOC100798855, LOC100810415, LOC100798667, LOC100815464,
LOC100812983, LOC100787971, LOC100817731, LOC100777819, LOC100787357, LOC100790993, LOC100798565, LOC102669436, LOC100786452, LOC100500464, LOC778120, BEHL1, LOC102663141, LOC100776691, LOC100794974, LOC100786046, LOC100527415, LOC100783729, BZIP25, LOC100788551, LOC100806369, WRKY46, Glyma.11G138502, LOC100783876, LOC100794141,
LOC100809626, LOC100798719, LOC778117, LOC100784668, LOC100786177, LOC100798158, LOC100306391, HSF-30, LOC100795177, LOC106797573, LOC102667232, LOC100790598, LOC100803879, LOC100306276, LOC100797195, LOC100787929, LOC100800999, LOC100806558, GRF16, LOC102670418, LOC100781117, LOC100794327, LOC778108, LOC100819734, LOC100305738,
LOC100797819, LOC100793751, NAC177, LOC100818879, Glyma.13G293800, Glyma.15G036900, LOC100819009, LOC102665993, MYB93, LOC547529, LOC100784163, LOC102662017, LOC100776539, LOC547568, LOC100800771, HSF-35, LOC100776605, LOC100789368, LOC100305347, ZOU-2, LOC100791680, LOC100793260, MYB143, LOC102668887, LOC100802046,
LOC102665065, LOC100785349, LOC102665366, LOC100789085, LOC100820609, LOC100795890, LOC100798231, LOC100814686, LOC100779779, HSF-37, LOC100782635, GBF2, LOC100814578, Glyma.06G063700, LOC100807286, LOC100813103, LOC100779202, LOC100805384, LOC100799617, Glyma.19G177767, LOC100812618, LOC100776143, LOC100776548, HSF-25, LOC100815365,
LOC100794362, LOC100799670, LOC100788451, LOC100803088, LOC100791406, LOC100804941, LOC100305913, LOC100786066, LOC100781526, LOC100803427, LOC100795381, LOC100776113, LOC100809240, LOC100816242, LOC100782543, LOC100814959, LOC100800542, LOC100800288, LOC100791081, LOC100796325, LOC100795416, LOC100792169, LOC100780357, LOC100818095, Glyma.09G184600,
LOC100788982, Glyma.17G215350, LOC547858, LOC100791116, LOC100791442, LOC100801080, CIB1, LOC100808614, LOC100798875, BES1-1, LOC100776289, LOC100803786, LOC100797590, Glyma.05G240500, LOC100776343, LOC100795938, LOC100784905, LOC100790289, LOC100782565, LOC121174978, LOC100808261, LOC102667157, LOC100806544, LOC100806818, LBD33,
Glyma.17G170100, LOC100802274, LOC100780012, LOC100798718, NAC27, LOC100818806, LOC100797900, LOC100804074, LOC100777413, HSF-08, LOC100809154, LOC100795097, LOC547624, NF-YA14, MYB172, LOC100810458, LOC100798775, LOC100782671, Glyma.04G193200, LOC102659367, LOC100794230, LOC100803200, LOC100796852, LOC100786819, LOC100778689,
BES1-10, LOC102660547, LOC778096, BZIP61, LOC778152, LOC100775634, LOC100803498, LOC100780729, LOC100781774, LOC100794354, LOC100527369, LOC778083, LOC100792973, BZIP90, LOC100813580, LOC100527788, LOC100802758, LOC100793243, LOC100795257, LOC100779138, LOC100817538, LOC100499671, Glyma.08G317266, LOC100798658, LOC100818090,
LOC100801975, Glyma.07G156200, LBD4, LOC778102, WRKY43, Glyma.17G039600, LOC100806779, LOC100787749, LOC100793224, LOC100812522, Glyma.08G089300, LOC100812648, LOC100785723, LOC100810223, SCTF-1, LOC100797273, LOC100813888, LOC100819219, LOC100784084, LOC100779183, LOC100776749, Glyma.15G184200, LOC100805273, LOC100796550, DREB,
LOC778107, LOC100814930, NF-YA07, LOC100811815, LOC100805648, LOC100786088, LOC100802829, LOC100779577, LOC778089, LOC100780558, LOC100805085, WRKY13, LOC100787596, LOC100782985, LOC100782285, LOC100786114, LOC100789331, Glyma.18G224100, LOC100794627, LOC100775821, LOC100815760, LOC100817107, LOC100815907, LOC778098, LOC100808096,
LOC100783790, MYB51, LOC100780613, LOC100796071, LOC100778078, LOC100790591, LOC100818490, LOC100781015, LOC100783663, LOC100794921, LOC100776906, LOC100816394, BZIP37, Glyma.03G112400, LOC100801457, LOC102662997, Glyma.02G087200, LOC100787517, LOC100797238, LOC100803341, LOC100806997, LOC100305349, LOC100794286, LOC100816781, LOC100809722,
LOC102659753, LOC100785764, LOC100819624, LOC100793703, LOC100775656, Glyma.12G187500, LOC100777709, LOC100787790, LOC100778860, LOC100778767, NF-YA01, LOC100790751, NF-YA16, LOC100778795, LOC100817854, LOC100808932, NF-YA12, LOC100809569, LOC100101889, LOC100809283, LOC100812433, LOC100785890, LOC100793786, LOC100777939, Glyma.06G205701,
LOC100783294, LOC100780892, LOC100810283, LOC100801922, LOC102659929, LOC100812460, LOC100794413, LOC100801882, LOC102668351, LOC100792612, LOC100806975, LOC100783269, WRKY5, Glyma.01G206600, LOC100780901, LOC100812659, GRF12, LOC778142, MYB118, PIF4B, NF-YA18, LOC100812779, LOC100783482, Glyma.15G125500, LOC100782841,
LOC100527066, LOC102660725, LOC100814613, LOC100811798, LOC100792278, LOC102663028, LOC100800275, LOC100817205, LOC100170719, LOC100306630, LOC100807078, WRKY34, LOC100776188, LOC100796820, LOC102670540, LOC102660551, LOC100807142, Glyma.18G073300, MYB13, BZIP85, LOC100796480, LOC100808970, LOC100819198, LOC100778467, BRC1,
LOC100781383, LOC100781170, WRKY23, MYB184, LOC780543, LOC100782271, BZIP99, LOC100813055, LOC100793770, BZIP28, LOC102666009, Glyma.01G047400, LOC100776368, LOC100798133, LOC100787707, LOC100794423, LOC100500303, LOC100817877, LOC100790746, LOC100783143, LOC100782713, LOC100817182, LOC102662458, LOC100806379, LOC100802134,
LOC100798957, LOC100784245, MYB70, LOC100817034, LOC100805348, LOC100306715, LOC100789129, LOC102667782, LOC100798900, LOC100795781, LOC100805913, LOC100809351, LOC100776462, LOC100788246, LOC102667394, LOC100778541, LOC100782445, LOC100806404, SGR, LOC100815048, LCL4, LOC100788303, LOC100782243, LOC100814096, LOC100781096,
LOC100815595, LOC100806633, LOC100811972, LOC100785388, LOC100792103, Glyma.01G202800, LOC100801182, Glyma.19G191700, LOC100794559, LOC100779186, LOC100803345, GRF20, NAC175, MYB124, LOC100794446, LOC100795524, MYB139, LOC100799620, Glyma.03G179600, LOC100807216, LOC100500526, LOC100795408, LOC100815020, LOC100810793, LOC100805056,
LOC102666245, GRF11, LOC100778427, LOC100779173, NAC12, LOC100793738, BZIP81, LOC100795682, LOC100781727, LOC100813515, LOC100778015, LOC100783401, LOC100809803, HSF-18, LOC100785898, LOC100806159, LOC102663483, LOC100806582, LOC100806416, PHR12, PHR25, NF-YC14, GT-2A, LOC100801682, LOC100805945,
LOC100797648, LOC100791558, LOC100819817, LOC100796203, LOC100776603, LOC100797469, LOC100809025, LOC100806032, LOC100785244, LOC100803960, LOC100787474, SEP1, LOC100781707, WRKY21, SPL9D, LOC100305611, MYB128, LOC102665762, LOC100813245, NF-YA13, LOC100814774, LOC100805968, LOC102668349, LOC100778791, LOC100799444,
Glyma.15G173300, LOC100807098, AP1, LOC100809906, GRF13, LOC100778715, LOC100775296, LOC100783966, LOC100795280, LOC100500349, LOC100810698, LOC100500059, LOC100806788, LOC100798081, LOC100794202, LOC100788949, LOC100806394, Glyma.03G070500, LOC100784305, LOC100809389, LOC100802883, LOC100819190, LOC100785455, LOC100810401, LOC100813315,
NF-YA05, Glyma.15G037000, LOC121173128, LOC100809843, LOC100795063, LOC100818735, HSF-15, LOC100792572, LOC100527724, LOC100804543, LOC100816719, LOC100776837, NAC5, HSF-27, NF-YC09, LOC100812110, LOC100819296, LOC100780649, LOC100812321, LOC100809121, LOC100794842, LOC100797708, LOC100800450, LOC100807813, LOC100791209,
LOC100814380, LOC102659862, LBD16, LOC100819319, LOC100816269, LOC100806760, LOC100810717, LOC102659557, Glyma.19G163900, LOC100801245, LOC100786198, LOC100791832, WRKY60

RNA biosynthesis > organelle machinery (127):
Glyma.01G049900 Glyma.02G206401 Glyma.04G155600 Glyma.04G238200 Glyma.05G239200 Glyma.06G230200 Glyma.08G263100 Glyma.08G305300 Glyma.09G171700 Glyma.09G171766 Glyma.11G117700 Glyma.11G117751 Glyma.13G216701 Glyma.14G145200 Glyma.15G091200 Glyma.16G091400 Glyma.18G112600 Glyma.20G240400 LOC100306067 LOC100306289 LOC100500580 LOC100526901 LOC100527868 LOC100775277 LOC100775533
LOC100775818 LOC100776022 LOC100776096 LOC100776314 LOC100777030 LOC100777921 LOC100778043 LOC100778090 LOC100778636 LOC100778673 LOC100779299 LOC100779746 LOC100781410 LOC100781900 LOC100782614 LOC100782822 LOC100783002 LOC100783135 LOC100783185 LOC100783539 LOC100784029 LOC100785219 LOC100785223 LOC100786128 LOC100786248
LOC100786641 LOC100786962 LOC100788010 LOC100788221 LOC100788700 LOC100788793 LOC100788815 LOC100788877 LOC100790239 LOC100790985 LOC100792016 LOC100792944 LOC100793256 LOC100793539 LOC100794548 LOC100794678 LOC100795042 LOC100796580 LOC100797265 LOC100797731 LOC100798194 LOC100799171 LOC100799629 LOC100799904 LOC100800581
LOC100800701 LOC100801140 LOC100801366 LOC100801884 LOC100801948 LOC100802127 LOC100802355 LOC100802522 LOC100802776 LOC100803162 LOC100804440 LOC100806386 LOC100806920 LOC100807191 LOC100807690 LOC100808370 LOC100808436 LOC100809590 LOC100809638 LOC100810184 LOC100810729 LOC100811515 LOC100812245 LOC100812333 LOC100813221
LOC100813396 LOC100813633 LOC100814762 LOC100814802 LOC100815699 LOC100815839 LOC100816929 LOC100819388 LOC100820337 LOC102660933 LOC102661687 LOC102661928 LOC102663105 LOC102663414 LOC102666622 LOC102666739 LOC102666855 LOC102667698 LOC102670177 LOC106796317 LOC106799192 LOC106799612 LOC121172859 LOC121174912 SIG5B
SODB SODB2
